Oxidative Phosphorylation in Rhodobacter aestuarii DSM 19945
Subsystem of EMBL GEMs Rhodobacter aestuarii DSM 19945, a genome-scale metabolic model of Rhodobacter aestuarii DSM 19945. It holds 20 reactions and 17 genes.
The model file names no subsystems; reactions are grouped by the subsystem or pathway that their identifiers have in BiGG, VMH, KEGG or MetaCyc, so a group may be only a fragment of its pathway.

1. Cytochrome oxidase bd (ubiquinol-8: 2 protons)
   2 H+ [cytosol] + 0.5 O2 [cytosol] + Ubiquinol-8 [cytosol] → H2O [cytosol] + Ubiquinone-8 [cytosol] + 2 H+ [extracellular space]
   Genes: WP_076483639.1 and WP_076483640.1

2. Cytochrome oxidase bd (ubiquinol-8: 2 protons) (periplasm)
   2 H+ [cytosol] + 0.5 O2 [cytosol] + Ubiquinol-8 [cytosol] → H2O [cytosol] + Ubiquinone-8 [cytosol] + 2 H+ [periplasm]
   Genes: WP_076483639.1 and WP_076483640.1

3. Glycerol-3-phosphate dehydrogenase (ubiquinone-8)
   Glycerol 3-phosphate + Ubiquinone-8 → Dihydroxyacetone phosphate + Ubiquinol-8  (cytosol)
   Genes: WP_076486177.1

4. Hydrogenase (ubiquinone-8: 2 protons)
   2 H+ [cytosol] + H2 [cytosol] + Ubiquinone-8 [cytosol] → Ubiquinol-8 [cytosol] + 2 H+ [extracellular space]
   Genes: WP_076484141.1 and WP_076484142.1 and WP_076484143.1

5. Hydrogenase (ubiquinone-8: 2 protons) (periplasm)
   2 H+ [cytosol] + H2 [cytosol] + Ubiquinone-8 [cytosol] → Ubiquinol-8 [cytosol] + 2 H+ [periplasm]
   Genes: WP_076484141.1 and WP_076484142.1 and WP_076484143.1

6. L-Lactate dehydrogenase (ubiquinone), EC 1.1.2.3
   L-Lactate + Ubiquinone-8 → Pyruvate + Ubiquinol-8  (cytosol)
   Genes: WP_076483724.1

7. NADPH Quinone Reductase (Ubiquinone-8)
   H+ + Nicotinamide adenine dinucleotide phosphate - reduced + Ubiquinone-8 → Nicotinamide adenine dinucleotide phosphate + Ubiquinol-8  (cytosol)
   Genes: WP_076483507.1

8. NAD transhydrogenase, EC 1.6.1.3
   Nicotinamide adenine dinucleotide + Nicotinamide adenine dinucleotide phosphate - reduced → Nicotinamide adenine dinucleotide - reduced + Nicotinamide adenine dinucleotide phosphate  (cytosol)
   Genes: WP_076485161.1 and WP_076485162.1

9. Nitrite Reductase (NADH), EC 1.7.1.4
   5 H+ + 3 Nicotinamide adenine dinucleotide - reduced + Nitrite → 2 H2O + 3 Nicotinamide adenine dinucleotide + Ammonium  (cytosol)
   Genes: WP_076485997.1 and WP_076485998.1

10. QRr
   H+ + Nicotinamide adenine dinucleotide phosphate - reduced + Ubiquinone → Nicotinamide adenine dinucleotide phosphate + Ubiquinol  (cytosol)
   Genes: WP_076485129.1

11. NAD(P) transhydrogenase, EC 1.6.1.1
   Nicotinamide adenine dinucleotide - reduced [cytosol] + Nicotinamide adenine dinucleotide phosphate [cytosol] + 2 H+ [extracellular space] → 2 H+ [cytosol] + Nicotinamide adenine dinucleotide [cytosol] + Nicotinamide adenine dinucleotide phosphate - reduced [cytosol]
   Genes: WP_076485161.1 and WP_076485162.1

12. NAD(P) transhydrogenase (periplasm), EC 1.6.1.1
   Nicotinamide adenine dinucleotide - reduced [cytosol] + Nicotinamide adenine dinucleotide phosphate [cytosol] + 2 H+ [periplasm] → 2 H+ [cytosol] + Nicotinamide adenine dinucleotide [cytosol] + Nicotinamide adenine dinucleotide phosphate - reduced [cytosol]
   Genes: WP_076485161.1 and WP_076485162.1

13. Thioredoxin reductase (NADPH), EC 1.8.1.9
   H+ + Nicotinamide adenine dinucleotide phosphate - reduced + Oxidized thioredoxin → Nicotinamide adenine dinucleotide phosphate + Reduced thioredoxin  (cytosol)
   Genes: WP_076484260.1 or WP_076485832.1 or WP_083951870.1 or (WP_076484260.1 and WP_076485832.1) or (WP_076484345.1 and WP_076485832.1)

14. Cytochrome oxidase bd (menaquinol-8: 2 protons) (periplasm)
   2 H+ [cytosol] + Menaquinol 8 [cytosol] + 0.5 O2 [cytosol] → H2O [cytosol] + Menaquinone 8 [cytosol] + 2 H+ [periplasm]
   Genes: WP_076483639.1 and WP_076483640.1

15. Hydrogenase (menaquinone8: 2 protons) (periplasm)
   2 H+ [cytosol] + H2 [cytosol] + Menaquinone 8 [cytosol] → Menaquinol 8 [cytosol] + 2 H+ [periplasm]
   Genes: WP_076484141.1 and WP_076484142.1 and WP_076484143.1

16. L-Lactate dehydrogenase (menaquinone), EC 1.1.2.3
   L-Lactate + Menaquinone 8 → Menaquinol 8 + Pyruvate  (cytosol)
   Genes: WP_076483724.1

17. Hydrogenase (Demethylmenaquinone-8: 2 protons), EC 1.18.99.1
   2-Demethylmenaquinone 8 [cytosol] + 2 H+ [cytosol] + H2 [cytosol] → 2-Demethylmenaquinol 8 [cytosol] + 2 H+ [extracellular space]
   Genes: WP_076484141.1 and WP_076484142.1 and WP_076484143.1

18. Trimethylamine N-oxide reductase (demethylmenaquinol 8)
   2-Demethylmenaquinol 8 [cytosol] + H+ [extracellular space] + Trimethylamine N-oxide [extracellular space] → 2-Demethylmenaquinone 8 [cytosol] + H2O [extracellular space] + Trimethylamine [extracellular space]

19. Hydrogenase (Demethylmenaquinone-8: 2 protons) (periplasm), EC 1.18.99.1
   2-Demethylmenaquinone 8 [cytosol] + 2 H+ [cytosol] + H2 [cytosol] → 2-Demethylmenaquinol 8 [cytosol] + 2 H+ [periplasm]
   Genes: WP_076484141.1 and WP_076484142.1 and WP_076484143.1

20. Thiosulfate Dehydrogenase Demethylmenaquinol 8  periplasm
   2-Demethylmenaquinol 8 [cytosol] + 2 H+ [periplasm] + Thiosulfate [periplasm] → 2-Demethylmenaquinone 8 [cytosol] + 2 H+ [cytosol] + Hydrogen sulfide [periplasm] + Sulfite [periplasm]